D-ribose degradation in Actinomadura montaniterrae

Class: Carbohydrate metabolism. Proteins placed by automatic annotation (unreviewed entries).

Sub-pathway: D-ribose 5-phosphate from beta-D-ribopyranose
Step 1 of 2: D-ribose pyranase (EC 5.4.99.62). Genes: rbsD (F9B16_32130, A0A6L3VTX5)
  beta-D-ribopyranose = beta-D-ribofuranose [RHEA:25432]
Step 2 of 2: ribokinase (EC 2.7.1.15). Genes: rbsK (F9B16_32135, A0A6L3VK15), rbsK (F9B16_29980, A0A6L3VRC6)
  D-ribose + ATP = D-ribose 5-phosphate + ADP + H(+) [RHEA:13697]
